Lipopolysaccharide biosynthesis in Velazquezella soli

Class: Bacterial outer membrane biogenesis. Proteins placed by automatic annotation (unreviewed entries).

Member: 3-deoxy-8-phosphooctulonate synthase (EC 2.5.1.55). Genes: kdsA (F4695_002919, A0A7X0MSN4)
  D-arabinose 5-phosphate + phosphoenolpyruvate + H2O = 3-deoxy-alpha-D-manno-2-octulosonate-8-phosphate + phosphate [RHEA:14053]
